# Mitophagy - animal - Astyanax mexicanus (Mexican tetra)
KEGG pathway amex04137
Organism: Astyanax mexicanus (Mexican tetra) (Eukaryotes > Animals > Fishes > Characiformes)
Genes are placed on KEGG's reference pathway by orthology. The organism may not use every step.
Class: Cellular Processes > Transport and catabolism

## Interactions and regulation (reference wiring, genes placed by orthology)
* amfra activates the complex of uba52 group (uba52, rps27a, ubb, ubc) + mfn1b group (mfn1b, mfn1a, mfn2, rhot1b, rhot1a, rhot2, fkbp8, fkbp16, tomm70) by ubiquitination.
* smurf2/smurf1/103046280 [SMURF] activates the complex of uba52 group + mfn1b group by ubiquitination.
* traf2b/traf2a activates the complex of uba52 group + mfn1b group by ubiquitination.
* marchf5/marchf5l activates the complex of uba52 group + mfn1b group by ubiquitination.
* ambra1b activates pink1 and huwe1.
* pink1 activates bcl2l1 by phosphorylation.
* bcl2l1 inhibits pgam5.
* pgam5 inhibits fundc1/103021389 [FUNDC1] by dephosphorylation.
* fundc1/103021389 [FUNDC1] binds gabarapl2 group (gabarapl2, gabarapb, map1lc3a, map1lc3cl, map1lc3b, map1lc3c, zgc:92606, 103044705 [GABARAP]).
* huwe1 activates the complex of uba52 group + mfn1b group by ubiquitination.
* The complex of pink1 + tomm40/tomm40l/si:dkey-71l1.1 + tomm70 + tomm20a/tomm20b + tomm7 activates siah1, arih1/arih1l and becn1.
* The complex of pink1 + tomm40/tomm40l/si:dkey-71l1.1 + tomm70 + tomm20a/tomm20b + tomm7 activates prkn by phosphorylation.
* arih1/arih1l activates the complex of uba52 group + mfn1b group by ubiquitination.
* siah1 activates the complex of uba52 group + mfn1b group by ubiquitination.
* prkn activates the complex of uba52 group + mfn1b group by ubiquitination.
* prkn inhibits mfn2.
* mfn2 binds opa1.
* mul2/mul3/mul1 activates the complex of uba52 group + mfn1b group by ubiquitination.
* tbk1 activates sqstm1, calcoco2 and optn by phosphorylation.
* calcoco2 binds gabarapl2 group.
* sqstm1 binds gabarapl2 group.
* optn binds gabarapl2 group.
* usp8 activates prkn.
* 103037122 [USP15] inhibits mfn1b group.
* mfn1b group binds tax1bp1a/tax1bp1b, sqstm1, calcoco2, optn and nbr1a/nbr1b.
* tax1bp1a/tax1bp1b binds gabarapl2 group.
* nbr1a/nbr1b binds gabarapl2 group.
* usp30 inhibits mfn1b group.
* csnk2a1 group (csnk2a1, csnk2a2b, csnk2a4, csnk2a2a, csnk2b, zgc:86598) inhibits fundc1/103021389 [FUNDC1] by phosphorylation.
* src/103042998 [SRC]/107197607 [SRC] inhibits fundc1/103021389 [FUNDC1] by phosphorylation.
* ulk1a/ulk1b activates fundc1/103021389 [FUNDC1], bnip3 and bnip3la/bnip3lb by phosphorylation.
* bnip3la/bnip3lb binds gabarapl2 group.
* bnip3 binds gabarapl2 group.
* eif2ak3 activates eif2s1b by phosphorylation.
* eif2s1b activates atf4a.
* atf4a induces expression of prkn.
* hrasa group (hrasa, hrasb, kras, nras, mrasa, mrasb, rras2, rras, zgc:55558, 111196825 [MRAS]) indirectly activates hif1aa group (hif1aa, hif1al, hif1ab, hif1al2).
* hif1aa group induces expression of bnip3 and bnip3la/bnip3lb.
* mapk8a group (mapk8a, mapk9, mapk8b, mapk10) activates june/jun by phosphorylation.
* e2f1 induces expression of bnip3.
* rela represses expression of bnip3.
* bcl2l13 binds gabarapl2 group.
* fkbp8/fkbp16 binds gabarapl2 group.
* mul2/mul3/mul1 binds gabarapl2 group.
* samm50l/samm50 binds gabarapl2 group.
* phb2a/phb2b binds gabarapl2 group.
* nlrx1 binds gabarapl2 group.
* mtx1b group (mtx1b, mtx3, mtx2, mtx1a) binds gabarapl2 group.
* foxo3b/foxo3a activates cited2.
* cited2 represses expression of bnip3la/bnip3lb.
* sp1 induces expression of bnip3la/bnip3lb.
* tp53/103037427 [TP53] induces expression of bnip3la/bnip3lb.
* rabgef1l/rabgef1/103021796 [RABGEF1] activates rab5aa group (rab5aa, rab5ab, rab5b, rab5c, 103035226 [RAB5C]).
* The complex of mon1a group (mon1a, mon1ba, mon1bb, 103046213 [MON1]) + ccz1 activates rab7b group (rab7b, rab7a, 103037857 [RAB7A], si:dkey-13a21.4).
* prkn indirectly activates mitfa/mitfb, tfeb and tfe3b/tfe3a.
* fis1/103032948 [FIS1] activates tbc1d15/tbc1d17/si:dkey-238d18.4.
* tbc1d15/tbc1d17/si:dkey-238d18.4 activates rab7b group.

## Genes
* hrasa (103021516): HRas proto-oncogene, GTPase a [K02833]
* hrasb (103040103): HRas proto-oncogene, GTPase b [K02833]
* uba52 (103027541): ubiquitin-60S ribosomal protein L40 [K02927]
* rps27a (103044043): ubiquitin-40S ribosomal protein S27a [K02977]
* zgc:86598 (103024829): casein kinase II subunit alpha [K03097; EC 2.7.11.1]
* csnk2a1 (103028340): casein kinase II subunit alpha [K03097; EC 2.7.11.1]
* csnk2a2b (103042119): casein kinase II subunit alpha [K03097; EC 2.7.11.1]
* csnk2a4 (103042686): casein kinase II subunit alpha [K03097; EC 2.7.11.1]
* csnk2a2a (103046285): casein kinase II subunit alpha [K03097; EC 2.7.11.1]
* csnk2b (103031926): casein kinase II subunit beta [K03115]
* traf2b (103028261): TNF receptor-associated factor 2 isoform X1 [K03173; EC 2.3.2.27]
* traf2a (103036375): TNF receptor-associated factor 2 [K03173; EC 2.3.2.27]
* eif2s1b (103046913): eukaryotic translation initiation factor 2 subunit 1b [K03237]
* atf4a (103027942): cyclic AMP-dependent transcription factor ATF-4 [K04374]
* mapk8a (103034138): mitogen-activated protein kinase 8 isoform X3 [K04440; EC 2.7.11.24]
* mapk9 (103035319): mitogen-activated protein kinase 9 isoform X1 [K04440; EC 2.7.11.24]
* mapk8b (103040580): mitogen-activated protein kinase 8 isoform X1 [K04440; EC 2.7.11.24]
* mapk10 (103043065): mitogen-activated protein kinase 10 isoform X1 [K04440; EC 2.7.11.24]
* june (103021920): junE proto-oncogene, AP-1 transcription factor subunit [K04448]
* jun (103026868): transcription factor AP-1 [K04448]
* 103037427: tumor protein p53 [K04451]
* tp53 (103046742): cellular tumor antigen p53 isoform X1 [K04451]
* siah1 (103035844): E3 ubiquitin-protein ligase Siah1 isoform X1 [K04506; EC 2.3.2.27]
* prkn (103027813): E3 ubiquitin-protein ligase parkin isoform X1 [K04556; EC 2.3.2.31]
* bcl2l1 (103038148): bcl-2-like protein 1 [K04570]
* smurf2 (103025443): E3 ubiquitin-protein ligase SMURF2 [K04678; EC 2.3.2.26]
* smurf1 (103027089): E3 ubiquitin-protein ligase SMURF1 isoform X1 [K04678; EC 2.3.2.26]
* 103046280: E3 ubiquitin-protein ligase SMURF2 isoform X1 [K04678; EC 2.3.2.26]
* sp1 (103027197): transcription factor Sp1 [K04684]
* rela (103032041): transcription factor p65 isoform X1 [K04735]
* tbk1 (103023014): serine/threonine-protein kinase TBK1 isoform X1 [K05410; EC 2.7.11.10]
* pink1 (103044294): serine/threonine-protein kinase PINK1, mitochondrial [K05688; EC 2.7.11.1]
* src (103038924): proto-oncogene tyrosine-protein kinase Src [K05704; EC 2.7.10.2]
* 103042998: proto-oncogene tyrosine-protein kinase Src isoform X6 [K05704; EC 2.7.10.2]
* 107197607: proto-oncogene tyrosine-protein kinase Src-like [K05704; EC 2.7.10.2]
* mfn2 (103030025): mitofusin-2 [K06030; EC 3.6.5.-]
* samm50l (103023007): sorting and assembly machinery component 50 homolog B [K07277]
* samm50 (103043640): sorting and assembly machinery component 50 homolog A [K07277]
* zgc:55558 (103023536): GTPase KRas [K07827]
* kras (103038241): GTPase KRas isoform X1 [K07827]
* nras (103039914): GTPase NRas [K07828]
* rras2 (103027563): ras-related protein R-Ras2 [K07830]
* rras (103047285): ras-related protein R-Ras [K07830]
* mrasa (103029246): ras-related protein M-Ras [K07831]
* mrasb (103031239): ras-related protein M-Ras [K07831]
* 111196825: ras-related protein M-Ras-like [K07831]
* rhot1b (103038910): mitochondrial Rho GTPase 1b isoform X1 [K07870; EC 3.6.5.-]
* rhot1a (103041754): mitochondrial Rho GTPase 1-A isoform X2 [K07870; EC 3.6.5.-]
* rhot2 (103025220): mitochondrial Rho GTPase 2 isoform X1 [K07871; EC 3.6.5.-]
* rab5aa (103027170): RAB5A, member RAS oncogene family, a [K07887]
* rab5ab (103038585): RAB5A, member RAS oncogene family, b [K07887]
* rab5b (103034209): ras-related protein Rab-5B [K07888]
* 103035226: ras-related protein Rab-5C [K07889]
* rab5c (103045387): ras-related protein Rab-5C [K07889]
* rab7b (103037223): ras-related protein Rab-7b [K07897; EC 3.6.5.2]
* 103037857: ras-related protein rab7 [K07897; EC 3.6.5.2]
* si:dkey-13a21.4 (103042533): ras-related protein Rab-7a [K07897; EC 3.6.5.2]
* rab7a (103043048): ras-related protein Rab-7a [K07897; EC 3.6.5.2]
* hif1aa (103022448): hypoxia-inducible factor 1-alpha [K08268]
* hif1al (103027586): hypoxia-inducible factor 1-alpha-like [K08268]
* hif1ab (103033873): hypoxia-inducible factor 1-alpha-like [K08268]
* hif1al2 (103041845): hypoxia-inducible factor 1-alpha-like isoform X1 [K08268]
* becn1 (103023868): beclin-1 [K08334]
* zgc:92606 (103027931): gamma-aminobutyric acid receptor-associated protein-like 1 [K08341]
* gabarapl2 (103031579): gamma-aminobutyric acid receptor-associated protein-like 2 [K08341]
* gabarapb (103039768): GABA(A) receptor-associated protein b [K08341]
* 103044705: gamma-aminobutyric acid receptor-associated protein [K08341]
* ubb (103030683): polyubiquitin-B isoform X1 [K08770]
* ubc (125784869): polyubiquitin-C isoform X1 [K08770]
* eif2ak3 (103037696): eukaryotic translation initiation factor 2-alpha kinase 3 isoform X1 [K08860; EC 2.7.11.1]
* tfe3b (103025463): transcription factor E3 [K09105]
* tfe3a (103028851): transcription factor E3 [K09105]
* foxo3b (103022904): forkhead box protein O3B [K09408]
* foxo3a (103026113): forkhead box protein O3a [K09408]
* mitfa (103039563): microphthalmia-associated transcription factor [K09455]
* mitfb (107197398): microphthalmia-associated transcription factor [K09455]
* fkbp8 (103023735): FK506-binding protein 8 [K09574; EC 5.2.1.8]
* fkbp16 (103035975): FK506-binding protein 8 [K09574; EC 5.2.1.8]
* map1lc3a (103031430): microtubule-associated proteins 1A/1B light chain 3A [K10435]
* map1lc3cl (103035726): microtubule-associated proteins 1A/1B light chain 3C [K10435]
* map1lc3b (103038734): microtubule-associated proteins 1A/1B light chain 3B [K10435]
* map1lc3c (103038765): microtubule-associated proteins 1A/1B light chain 3C isoform X2 [K10435]
* huwe1 (103046443): E3 ubiquitin-protein ligase HUWE1 isoform X4 [K10592; EC 2.3.2.26]
* amfra (103032357): autocrine motility factor receptor a [K10636; EC 2.3.2.36]
* marchf5 (103032932): E3 ubiquitin-protein ligase MARCH5 [K10660; EC 2.3.2.27]
* marchf5l (103036397): E3 ubiquitin-protein ligase MARCHF5 [K10660; EC 2.3.2.27]
* tomm40 (103028148): mitochondrial import receptor subunit TOM40 homolog [K11518]
* si:dkey-71l1.1 (103030645): mitochondrial import receptor subunit TOM40B [K11518]
* tomm40l (103036618): mitochondrial import receptor subunit TOM40B [K11518]
* usp8 (103026686): ubiquitin carboxyl-terminal hydrolase 8 [K11839; EC 3.4.19.12]
* usp30 (103037211): ubiquitin carboxyl-terminal hydrolase 30 isoform X1 [K11851; EC 3.4.19.12]
* arih1 (103031606): E3 ubiquitin-protein ligase arih1 [K11968; EC 2.3.2.31]
* arih1l (103034750): E3 ubiquitin-protein ligase arih1l [K11968; EC 2.3.2.31]
* nlrx1 (103033359): NLR family member X1 isoform X1 [K12653]
* zgc:136908 (103022621): transitional endoplasmic reticulum ATPase [K13525]
* vcp (125786909): transitional endoplasmic reticulum ATPase [K13525]
* sqstm1 (103026459): sequestosome-1 isoform X1 [K14381]
* bnip3 (103036932): BCL2/adenovirus E1B 19 kDa protein-interacting protein 3 [K15464]
* bnip3la (103024632): BCL2 interacting protein 3 like a [K15465]
* bnip3lb (103036208): BCL2 interacting protein 3 like b [K15465]
* bcl2l13 (103033661): Bcl-2-like protein 13 [K15485]
* tfeb (103036573): transcription factor EB [K15590]
* pgam5 (103044000): serine/threonine-protein phosphatase PGAM5, mitochondrial isoform X1 [K15637; EC 3.1.3.16]
* mul2 (103036780): mitochondrial ubiquitin ligase activator of nfkb 1-A [K15688; EC 2.3.2.27]
* mul3 (103037525): mitochondrial ubiquitin ligase activator of nfkb 1-A [K15688; EC 2.3.2.27]
* mul1 (103040716): mitochondrial ubiquitin ligase activator of NFKB 1 [K15688; EC 2.3.2.27]
* opa1 (103029389): dynamin-like 120 kDa protein, mitochondrial isoform X1 [K17079; EC 3.6.5.5]
* phb2a (103035142): prohibitin-2a [K17081]
* phb2b (103047478): prohibitin-2b [K17081]
* e2f1 (103022816): transcription factor E2F1 [K17454]
* tomm70 (103032171): mitochondrial import receptor subunit TOM70 [K17768]
* tomm20a (103029137): translocase of outer mitochondrial membrane 20 [K17770]
* tomm20b (103040423): mitochondrial import receptor subunit TOM20 homolog B isoform X1 [K17770]
* tomm7 (107197931): mitochondrial import receptor subunit TOM7 homolog [K17771]
* mtx1b (103026555): metaxin-1b [K17776]
* mtx3 (103040731): metaxin-3 isoform X1 [K17776]
* mtx2 (103041144): metaxin-2 [K17776]
* mtx1a (103044318): metaxin-1a [K17776]
* atg9a (103030028): autophagy-related protein 9A [K17907]
* atg9b (103032422): autophagy-related protein 9B [K17907]
* 103032948: mitochondrial fission 1 protein [K17969]
* fis1 (103041559): mitochondrial fission 1 protein [K17969]
* ambra1b (103040690): activating molecule in BECN1-regulated autophagy protein 1B isoform X1 [K17985]
* 103021389: FUN14 domain-containing protein 1 [K17986]
* fundc1 (103032748): FUN14 domain-containing protein 1 [K17986]
* nbr1a (103031771): NBR1 autophagy cargo receptor a isoform X1 [K17987]
* nbr1b (103034733): next to BRCA1 gene 1 protein [K17987]
* tbc1d17 (103046234): TBC1 domain family member 17 isoform X2 [K19945]
* optn (103035265): optineurin [K19946]
* 103021796: rab5 GDP/GTP exchange factor-like [K20131]
* rabgef1l (103027984): RAB guanine nucleotide exchange factor (GEF) 1, like [K20131]
* rabgef1 (103040385): rab5 GDP/GTP exchange factor isoform X1 [K20131]
* si:dkey-238d18.4 (103029627): TBC1 domain family member 15 [K20168]
* tbc1d15 (103046155): TBC1 domain family member 15 [K20168]
* mon1a (103038065): vacuolar fusion protein MON1 homolog A [K20195]
* 103046213: vacuolar fusion protein MON1 homolog B isoform X1 [K20195]
* mon1ba (103047168): vacuolar fusion protein MON1 homolog B [K20195]
* mon1bb (125787405): vacuolar fusion protein MON1 homolog B isoform X1 [K20195]
* 103037122: ubiquitin carboxyl-terminal hydrolase 15 isoform X1 [K21343; EC 3.4.19.12]
* tax1bp1a (103024102): tax1-binding protein 1 homolog A isoform X1 [K21347]
* tax1bp1b (125802462): Tax1-binding protein 1 [K21347]
* calcoco2 (103026163): calcium-binding and coiled-coil domain-containing protein 2 [K21348]
* mfn1b (103030239): mitofusin-1b isoform X1 [K21356; EC 3.6.5.-]
* mfn1a (103034819): mitofusin-1 [K21356; EC 3.6.5.-]
* ulk1a (103021360): serine/threonine-protein kinase ULK1-like [K21357; EC 2.7.11.1]
* ulk1b (103042154): serine/threonine-protein kinase ULK1 isoform X1 [K21357; EC 2.7.11.1]
* cited2 (103044228): Cbp/p300-interacting transactivator 2 [K21361]
* ccz1 (103028980): vacuolar fusion protein CCZ1 homolog [K27045]
